Organism: Daucus carota
Source: MapMan bin assignment (PLAZA 5.0)

Genes assigned to this bin (15):
DCAR_002316, DCAR_014997, DCAR_015482, DCAR_015483, DCAR_017630, DCAR_017631, DCAR_018743, DCAR_018744, DCAR_019037, DCAR_019038, DCAR_019040, DCAR_019041, DCAR_019042, DCAR_019043, DCAR_020816

MapMan bin: Cell wall organisation > hemicellulose > heteromannan > biosynthesis > mannan synthase activities > mannan synthase (CSLA)
Identifier: 21.2.3.1.1.1
Parent bin: Cell wall organisation > hemicellulose > heteromannan > biosynthesis > mannan synthase activities
